# Vancomycin resistance - Chryseobacterium shandongense
KEGG pathway csha01502
Organism: Chryseobacterium shandongense (Prokaryotes > Bacteria > Bacteroidota > Chryseobacterium)
The steps and any description are KEGG's general ones. This genome's genes are matched to them by orthology.
Class: Human Diseases > Drug resistance: antimicrobial

## Genes
EG350_16650: D-alanine--D-alanine ligase [K01921; EC 6.3.2.4]
murF (EG350_06565): UDP-N-acetylmuramoyl-tripeptide--D-alanyl-D-alanine ligase [K01929; EC 6.3.2.10]
EG350_19570: phospho-N-acetylmuramoyl-pentapeptide-transferase [K01000; EC 2.7.8.13]
murG (EG350_19585): undecaprenyldiphospho-muramoylpentapeptide beta-N-acetylglucosaminyltransferase [K02563; EC 2.4.1.227]
